EMBL GEMs Planomicrobium okeanokoites Marseille P2029: Pyruvate metabolism
Organism: Planomicrobium okeanokoites Marseille P2029
6 reactions and 5 genes.
The model file names no subsystems; reactions are grouped by the subsystem or pathway that their identifiers have in BiGG, VMH, KEGG or MetaCyc, so a group may be only a fragment of its pathway.

1. Acetyl-CoA synthetase (ACS), EC 6.2.1.1
   Acetate + ATP + CoA => Acetyl-CoA + AMP + Diphosphate  (cytosol)
   Genes: WP_084246539.1 or (WP_084246513.1 and WP_084246539.1)

2. Succinyl-CoA:acetate CoA transferase (SUCOAACTr), EC 2.8.3.18
   Acetate + Succinyl-CoA <=> Acetyl-CoA + Succinate  (cytosol)
   Genes: WP_084243884.1

3. Alcohol dehydrogenase (ethanol) (ALCD2x), EC 1.1.1.71
   Ethanol + NAD+ <=> Acetaldehyde + H+ + NADH  (cytosol)
   Genes: WP_084243197.1

4. Aldose reductase (acetol) (ALR3)
   Acetol + H+ + NADPH => (S)-Propane-1,2-diol + NADP+  (cytosol)

5. Lactate racemase (LacR), EC 5.1.2.1
   L-Lactate <=> D-Lactate  (cytosol)

6. Oxaloacetate decarboxylase (OAADC), EC 4.1.1.3
   H+ + Oxaloacetate => CO2 + Pyruvate  (cytosol)
   Genes: WP_084244969.1

Genes: WP_084246539.1, WP_084246513.1, WP_084243197.1, WP_084244969.1, WP_084243884.1